Nitrogen metabolism in Thermobifida halotolerans YIM 90462
Subsystem of EMBL GEMs Thermobifida halotolerans YIM 90462, a genome-scale metabolic model of Thermobifida halotolerans YIM 90462. It holds 7 reactions and 7 genes.
The model file names no subsystems; reactions are grouped by the subsystem or pathway that their identifiers have in BiGG, VMH, KEGG or MetaCyc, so a group may be only a fragment of its pathway.

1. GLYCL 2, EC 2.1.2.10
   CO2 + 5,10-Methylenetetrahydrofolate + Nicotinamide adenine dinucleotide - reduced + Ammonium → Glycine + Nicotinamide adenine dinucleotide + 5,6,7,8-Tetrahydrofolate  (cytosol)
   Genes: WP_068688502.1

2. Carboxylic acid dissociation
   CO2 + H2O ⇌ Carbonic acid  (cytosol)
   Genes: WP_084012745.1

3. Nitric oxide dioxygenase, EC 1.14.12.17
   Nicotinamide adenine dinucleotide - reduced + 2 Nitric oxide + 2 O2 → H+ + Nicotinamide adenine dinucleotide + 2 Nitrate  (cytosol)
   Genes: WP_068687452.1

4. Ferredoxin-nitrate reductase, EC 1.7.7.2
   2 H+ + Nitrate + 2 Reduced ferredoxin → H2O + Nitrite + 2 Oxidized ferredoxin  (cytosol)
   Genes: WP_068689302.1

5. Nitrite reductase (NADH)
   4 H+ + 3 Nicotinamide adenine dinucleotide - reduced + Nitrite → H2O + 3 Nicotinamide adenine dinucleotide + Ammonium hydroxide  (cytosol)
   Genes: WP_068693176.1 and WP_068693204.1 and WP_068693918.1

6. Nitrite reductase (NADPH), EC 1.7.1.4
   4 H+ + 3 Nicotinamide adenine dinucleotide phosphate - reduced + Nitrite → H2O + 3 Nicotinamide adenine dinucleotide phosphate + Ammonium hydroxide  (cytosol)
   Genes: WP_068693176.1 and WP_068693204.1 and WP_068693918.1

7. Nitric oxide dioxygenase, EC 1.14.12.17
   Nicotinamide adenine dinucleotide phosphate - reduced + 2 Nitric oxide + 2 O2 → H+ + Nicotinamide adenine dinucleotide phosphate + 2 Nitrate  (cytosol)
   Genes: WP_068687452.1

Genes: WP_068688502.1, WP_084012745.1, WP_068689302.1, WP_068687452.1, WP_068693176.1, WP_068693204.1, WP_068693918.1